L-serine biosynthesis in Anthoscopus minutus

Class: Amino-acid biosynthesis. Proteins placed by automatic annotation (unreviewed entries).

Sub-pathway: L-serine from 3-phospho-D-glycerate
Step 3 of 3: phosphoserine phosphatase (EC 3.1.3.3). Genes: Psph (ANTMIN_R04911, A0A7L2EKC6)
  O-phospho-D-serine + H2O = D-serine + phosphate [RHEA:24873]
  O-phospho-L-serine + H2O = L-serine + phosphate [RHEA:21208]
